L-methionine biosynthesis via de novo pathway in Actinoalloteichus hoggarensis

Class: Amino-acid biosynthesis. Proteins placed by automatic annotation (unreviewed entries).

Sub-pathway: L-homoserine from L-aspartate
Step 1 of 3: aspartate kinase (EC 2.7.2.4). Genes: ask (AHOG_01060, A0A221VWE8)
  L-aspartate + ATP = 4-phospho-L-aspartate + ADP [RHEA:23776]
Step 2 of 3: aspartate-semialdehyde dehydrogenase (EC 1.2.1.11). Genes: asd (AHOG_01065, A0A221VWF5)
  L-aspartate 4-semialdehyde + phosphate + NADP(+) = 4-phospho-L-aspartate + NADPH + H(+) [RHEA:24284]
Step 3 of 3: homoserine dehydrogenase (EC 1.1.1.3). Genes: hom (AHOG_06690, A0A221VZQ9)
  L-homoserine + NAD(+) = L-aspartate 4-semialdehyde + NADH + H(+) [RHEA:15757]
  L-homoserine + NADP(+) = L-aspartate 4-semialdehyde + NADPH + H(+) [RHEA:15761]

Sub-pathway: L-methionine from L-homocysteine (MetE route)
Step 1 of 1: 5-methyltetrahydropteroyltriglutamate--homocysteine S-methyltransferase (EC 2.1.1.14). Genes: metE (AHOG_10650, A0A221W249)
  5-methyltetrahydropteroyltri-L-glutamate + L-homocysteine = tetrahydropteroyltri-L-glutamate + L-methionine [RHEA:21196]

Sub-pathway: L-methionine from L-homocysteine (MetH route)
Step 1 of 1: methionine synthase (EC 2.1.1.13). Genes: metH (AHOG_13285, A0A221W386)
  (6S)-5-methyl-5,6,7,8-tetrahydrofolate + L-homocysteine = (6S)-5,6,7,8-tetrahydrofolate + L-methionine [RHEA:11172]

Sub-pathway: O-acetyl-L-homoserine from L-homoserine
Step 1 of 1: homoserine O-acetyltransferase (EC 2.3.1.31). Genes: metX (AHOG_21055, A0A221W907)
  L-homoserine + acetyl-CoA = O-acetyl-L-homoserine + CoA [RHEA:13701]
